One subsystem of AGORA2 Anaerostipes hadrus ERR1022423, a genome-scale metabolic model of Anaerostipes hadrus ERR1022423, version 2.01: 31 reactions and 46 genes.

reaction | equation | compartment | EC | gene rule | PMID
6-phospho-beta-glucosidase | H2O + Salicin 6-phosphate => 2-(Hydroxymethyl)phenol + D-Glucose 6-phosphate | cytosol | 3.2.1.86 | ERR1022423.contigs.RAST.CDS.2183 | -
alpha-D-Glucose 6-phosphate ketol-isomerase | D-Glucose 6-phosphate <=> beta-D-glucose 6-phosphate | cytosol | 5.3.1.9 | ERR1022423.contigs.RAST.CDS.2293 or ERR1022423.contigs.RAST.CDS.700 | -
beta-D-Glucose 6-phosphate ketol-isomerase | beta-D-glucose 6-phosphate <=> D-Fructose 6-phosphate | cytosol | 5.3.1.9 | ERR1022423.contigs.RAST.CDS.700 or ERR1022423.contigs.RAST.CDS.2293 | -
Phosphofructokinase | ATP + D-Fructose 6-phosphate => ADP + D-Fructose 1,6-bisphosphate + H+ | cytosol | 2.7.1.11 | ERR1022423.contigs.RAST.CDS.848 or ERR1022423.contigs.RAST.CDS.852 | -
Fructose-Bisphosphate Aldolase | D-Fructose 1,6-bisphosphate <=> Dihydroxyacetone phosphate + Glyceraldehyde 3-phosphate | cytosol | 4.1.2.13 | ERR1022423.contigs.RAST.CDS.1405 or ERR1022423.contigs.RAST.CDS.410 or ERR1022423.contigs.RAST.CDS.103 or ERR1022423.contigs.RAST.CDS.411 or ERR1022423.contigs.RAST.CDS.338 | -
Triose-Phosphate Isomerase | Dihydroxyacetone phosphate <=> Glyceraldehyde 3-phosphate | cytosol | 5.3.1.1 | ERR1022423.contigs.RAST.CDS.513 or ERR1022423.contigs.RAST.CDS.336 or ERR1022423.contigs.RAST.CDS.1407 | -
Glyceraldehyde-3-Phosphate Dehydrogenase | Glyceraldehyde 3-phosphate + NAD+ + phosphate <=> 3-Phospho-D-glyceroyl phosphate + H+ + NADH | cytosol | 1.2.1.12, 1.2.1.59 | ERR1022423.contigs.RAST.CDS.511 | -
Acylphosphatase | 3-Phospho-D-glyceroyl phosphate + H2O => 3-Phospho-D-glycerate + H+ + phosphate | cytosol | 3.6.1.7 | ERR1022423.contigs.RAST.CDS.2691 | -
Phosphoglycerate Kinase | 3-Phospho-D-glycerate + ATP <=> 3-Phospho-D-glyceroyl phosphate + ADP | cytosol | 2.7.2.3 | ERR1022423.contigs.RAST.CDS.512 | -
Phosphoglycerate Mutase | D-Glycerate 2-phosphate <=> 3-Phospho-D-glycerate | cytosol | 5.4.2.1, 5.4.2.11, 5.4.2.12 | ERR1022423.contigs.RAST.CDS.516 | -
Fructose-Bisphosphatase | D-Fructose 1,6-bisphosphate + H2O => D-Fructose 6-phosphate + phosphate | cytosol | 3.1.3.11 | ERR1022423.contigs.RAST.CDS.2358 | -
Glucose-6-Phosphate Isomerase | D-Glucose 6-phosphate <=> D-Fructose 6-phosphate | cytosol | 5.3.1.9 | ERR1022423.contigs.RAST.CDS.700 or ERR1022423.contigs.RAST.CDS.2293 | -
phosphoglucomutase | beta D-Glucose 1-phosphate <=> beta-D-glucose 6-phosphate | cytosol | 5.4.2.2 | ERR1022423.contigs.RAST.CDS.1196 or ERR1022423.contigs.RAST.CDS.361 | -
Salicin 6 phosphate glucohydrolase | H2O + Salicin 6-phosphate => 2-(Hydroxymethyl)phenol + beta-D-glucose 6-phosphate | cytosol | 3.2.1.86 | ERR1022423.contigs.RAST.CDS.2183 | -
Arbutin 6-phosphate glucohydrolase | Arbutin 6-phosphate + H2O => D-Glucose 6-phosphate + Hydroquinone | cytosol | 3.2.1.86 | ERR1022423.contigs.RAST.CDS.2183 | -
Arbutin 6-phosphate glucohydrolase | Arbutin 6-phosphate + H2O => beta-D-glucose 6-phosphate + Hydroquinone | cytosol | 3.2.1.86 | ERR1022423.contigs.RAST.CDS.2183 | -
alcohol dehydrogenase (ethanol) | Ethanol + NAD+ <=> Acetaldehyde + H+ + NADH | cytosol | 1.1.1.1, 1.1.1.71 | ERR1022423.contigs.RAST.CDS.1939 or ERR1022423.contigs.RAST.CDS.769 or ERR1022423.contigs.RAST.CDS.768 or ERR1022423.contigs.RAST.CDS.153 or ERR1022423.contigs.RAST.CDS.390 or ERR1022423.contigs.RAST.CDS.1660 | -
Aldehyde Dehydrogenase (Acetaldehyde, NAD) | Acetaldehyde + H2O + NAD+ => Acetate + 2 H+ + NADH | cytosol | 1.2.1.3, 1.2.1.5 | ERR1022423.contigs.RAST.CDS.2221 | -
Acetyl Coenzyme A Synthetase | Acetate + ATP + CoA => Acetyl-CoA + AMP + Diphosphate | cytosol | 6.2.1.1 | - | -
6-phospho-beta-glucosidase | 6-Phospho-beta-D-glucosyl-(1,4)-D-glucose + H2O => D-Glucose 6-phosphate + D-glucose | cytosol | 3.2.1.86 | ERR1022423.contigs.RAST.CDS.2183 | -
aldose 1-epimerase (glucose), reversible | beta D-glucose <=> D-glucose | cytosol | 5.1.3.3 | ERR1022423.contigs.RAST.CDS.362 or ERR1022423.contigs.RAST.CDS.2022 | -
Hexokinase (D-Glucose:ATP) | ATP + D-glucose => ADP + D-Glucose 6-phosphate + H+ | cytosol | 2.7.1.1, 2.7.1.2 | ERR1022423.contigs.RAST.CDS.1345 or ERR1022423.contigs.RAST.CDS.363 or ERR1022423.contigs.RAST.CDS.412 or ERR1022423.contigs.RAST.CDS.695 | -
Enolase | D-Glycerate 2-phosphate <=> H2O + Phosphoenolpyruvate | cytosol | 4.2.1.11 | ERR1022423.contigs.RAST.CDS.1693 or ERR1022423.contigs.RAST.CDS.487 | -
Pyruvate Kinase | ADP + H+ + Phosphoenolpyruvate => ATP + Pyruvate | cytosol | 2.7.1.40 | ERR1022423.contigs.RAST.CDS.2330 or ERR1022423.contigs.RAST.CDS.2684 | -
L-Lactate Dehydrogenase | L-lactate + NAD+ <=> H+ + NADH + Pyruvate | cytosol | 1.1.1.27 | ERR1022423.contigs.RAST.CDS.866 or ERR1022423.contigs.RAST.CDS.1986 or ERR1022423.contigs.RAST.CDS.1402 or ERR1022423.contigs.RAST.CDS.1474 | -
Pyruvate,phosphate dikinase. | ATP + phosphate + Pyruvate => AMP + H+ + Phosphoenolpyruvate + Diphosphate | cytosol | 2.7.9.1 | ERR1022423.contigs.RAST.CDS.861 | -
fructose-1-phosphate kinase | ATP + D-Fructose 1-phosphate => ADP + D-Fructose 1,6-bisphosphate + H+ | cytosol | 2.7.1.56 | unknown gene and (ERR1022423.contigs.RAST.CDS.920 or ERR1022423.contigs.RAST.CDS.141) | -
glucose-1-phosphate adenylyltransferase | ATP + D-Glucose 1-phosphate + H+ => ADP alpha-D-glucoside(2-) + Diphosphate | cytosol | 2.7.7.27 | ERR1022423.contigs.RAST.CDS.2708 and ERR1022423.contigs.RAST.CDS.2709 | -
ATPD-glucose 6-phosphotransferase | ATP + beta D-glucose => ADP + beta-D-glucose 6-phosphate + H+ | cytosol | 2.7.1.1 | ERR1022423.contigs.RAST.CDS.1345 or ERR1022423.contigs.RAST.CDS.363 or ERR1022423.contigs.RAST.CDS.412 or ERR1022423.contigs.RAST.CDS.695 | -
Phosphofructokinase | ATP + D-Tagatose 6-phosphate => ADP + H+ + D-Tagatose 1,6-biphosphate | cytosol | 2.7.1.11 | ((ERR1022423.contigs.RAST.CDS.920 or ERR1022423.contigs.RAST.CDS.141) and unknown gene) or (ERR1022423.contigs.RAST.CDS.852 or ERR1022423.contigs.RAST.CDS.848) | -
D-Glyceraldehyde:NAD+ Oxidoreductase Ec:1.2.1.3 | D-Glyceraldehyde + H2O + NAD+ <=> D-glycerate + 2 H+ + NADH | cytosol | 1.2.1.3 | ERR1022423.contigs.RAST.CDS.2221 | -

Subsystem: Glycolysis/gluconeogenesis